UMP biosynthesis via de novo pathway in Tumebacillus flagellatus

Class: Pyrimidine metabolism. Proteins placed by automatic annotation (unreviewed entries).

Sub-pathway: (S)-dihydroorotate from bicarbonate
Step 1 of 3: carbamoyl-phosphate synthase (glutamine-hydrolyzing) (EC 6.3.5.5); glutaminase (EC 3.5.1.2). Genes: carA (EL26_19745, A0A074LHD8), carA (EL26_17870, A0A074LNF0)
  hydrogencarbonate + L-glutamine + 2 ATP + H2O = carbamoyl phosphate + L-glutamate + 2 ADP + phosphate + 2 H(+) [RHEA:18633]
  L-glutamine + H2O = L-glutamate + NH4(+) [RHEA:15889]
Step 1 of 3: carbamoyl-phosphate synthase (glutamine-hydrolyzing) (EC 6.3.5.5); carbamoyl-phosphate synthase (ammonia) (EC 6.3.4.16). Genes: carB (EL26_19750, A0A074M6M4)
  hydrogencarbonate + L-glutamine + 2 ATP + H2O = carbamoyl phosphate + L-glutamate + 2 ADP + phosphate + 2 H(+) [RHEA:18633]
  hydrogencarbonate + NH4(+) + 2 ATP = carbamoyl phosphate + 2 ADP + phosphate + 2 H(+) [RHEA:18029]
Step 2 of 3: aspartate carbamoyltransferase (EC 2.1.3.2). Genes: pyrB (EL26_17880, A0A074M7S7)
  carbamoyl phosphate + L-aspartate = N-carbamoyl-L-aspartate + phosphate + H(+) [RHEA:20013]
Step 3 of 3: dihydroorotase (EC 3.5.2.3). Genes: pyrC (EL26_17875, A0A074LIJ9)
  (S)-dihydroorotate + H2O = N-carbamoyl-L-aspartate + H(+) [RHEA:24296]

Sub-pathway: orotate from (S)-dihydroorotate (NAD(+) route)
Step 1 of 1: dihydroorotate dehydrogenase (NAD(+)) (EC 1.3.1.14). Genes: pyrD (EL26_17855, A0A074LQC0)
  (S)-dihydroorotate + NAD(+) = orotate + NADH + H(+) [RHEA:13513]
  (S)-dihydroorotate + A = orotate + AH2 [RHEA:18073]

Sub-pathway: UMP from orotate
Step 1 of 2: orotate phosphoribosyltransferase (EC 2.4.2.10). Genes: pyrE (EL26_17845, A0A074LIJ5)
  orotidine 5'-phosphate + diphosphate = orotate + 5-phospho-alpha-D-ribose 1-diphosphate [RHEA:10380]
Step 2 of 2: orotidine-5'-phosphate decarboxylase (EC 4.1.1.23). Genes: pyrF (EL26_17850, A0A074M7S2)
  orotidine 5'-phosphate + H(+) = UMP + CO2 [RHEA:11596]

Not placed at a step:
Other members. Genes: pyrK (EL26_17860, A0A074LLS4)
